Organism: Salvia bowleyana
Source: MapMan bin assignment (PLAZA 5.0)

Genes assigned to this bin (12):
SalBow3G0694, SalBow3G0810, SalBow3G0826, SalBow3G1777, SalBow3G1987, SalBow3G3703, SalBow3G3705, SalBow3G4283, SalBow5G1934, SalBow5G2641, SalBow7G2118, SalBow7G3253

MapMan bin: Solute transport > carrier-mediated transport > BART superfamily > AEC family > auxin transporter (PILS)
Identifier: 24.2.5.2.2
Parent bin: Solute transport > carrier-mediated transport > BART superfamily > AEC family
